3',5'-cyclic di-GMP biosynthesis in Cedecea lapagei

Class: Purine metabolism. Proteins placed by automatic annotation (unreviewed entries).

Member: diguanylate cyclase (EC 2.7.7.65). Genes: ycdT_1 (NCTC11466_01649, A0A447V0H8)
  2 GTP = 3',3'-c-di-GMP + 2 diphosphate [RHEA:24898]
